MapMan bin: Cytoskeleton organisation > microtubular network > Kinesin microtubule-based motor protein activities > motor protein (Kinesin-7)
Species: Triticum aestivum
Database: MapMan bin assignment (PLAZA 5.0)
Identifier: 20.1.3.6
Parent bin: Cytoskeleton organisation > microtubular network > Kinesin microtubule-based motor protein activities

Genes assigned to this bin (34):
- LOC123122273 (kinesin-like protein KIN-7J)
- LOC123048501 (kinesin-like protein KIN-7K, chloroplastic)
- LOC123156215 (kinesin-like protein KIN-7H)
- LOC123122896 (kinesin-like protein KIN-7A)
- LOC123181294 (kinesin-like protein KIN-7K, chloroplastic)
- LOC123045499 (kinesin-like protein KIN-7E, chloroplastic)
- LOC123054040 (kinesin-like protein KIN-7F)
- LOC123152423 (kinesin-like protein KIN-7H)
- LOC123113379 (kinesin-like protein KIN-7A)
- LOC123104510 (kinesin-like protein KIN-7J)
- LOC123097347 (kinesin-like protein KIN-7L)
- LOC123159409 (kinesin-like protein KIN-7D, chloroplastic)
- LOC123164586 (kinesin-like protein KIN-7H)
- LOC123143672 (kinesin-like protein KIN-7A)
- LOC123144956 (kinesin-like protein KIN-7C)
- LOC123124955 (kinesin-like protein KIN-7K, chloroplastic)
- LOC123189247 (kinesin-like protein KIN-7E, chloroplastic)
- TraesCS5A03G0944900
- LOC123138465 (kinesin-like protein KIN-7D, chloroplastic)
- LOC123132132 (kinesin-like protein KIN-7A)
- LOC123165378 (kinesin-like protein KIN-7D, chloroplastic)
- LOC123127860 (kinesin-like protein KIN-7C)
- LOC123150906 (kinesin-like protein KIN-7D, chloroplastic)
- LOC123137784 (kinesin-like protein KIN-7C)
- LOC123145717 (kinesin-like protein KIN-7D, chloroplastic)
- LOC123121617 (kinesin-like protein KIN-7I)
- LOC123103858 (kinesin-like protein KIN-7I)
- LOC123053347 (kinesin-like protein KIN-7E, chloroplastic)
- LOC123189928 (kinesin-like protein KIN-7F)
- LOC123046155 (kinesin-like protein KIN-7F)
- LOC123112087 (kinesin-like protein KIN-7I)
- LOC123053253 (kinesin-like protein KIN-7L)
- LOC123136160 (kinesin-like protein KIN-7A)
- TraesCS5B03G0804300
